AGORA2 Bacillus licheniformis 5NAP23: genome-scale metabolic model of Bacillus licheniformis 5NAP23 (version 2.01)
AGORA2 reconstructs the metabolism of human-associated microbes: drafts from KBase/ModelSEED refined with the DEMETER pipeline (Heinken et al. 2023, PMID 36658342).

The model has 1513 reactions, 1241 metabolites and 988 genes. Metabolites by compartment: cytosol 1077, extracellular space 164.

Subsystems (reactions, genes):
- Glycerophospholipid metabolism: 179, 27
- Transport, extracellular: 177, 182
- Exchange/demand reaction: 176, 116
- Fatty acid synthesis: 144, 15
- Cell wall biosynthesis: 70, 34
- Nucleotide interconversion: 62, 32
- Valine, leucine, and isoleucine metabolism: 41, 35
- Glycolysis/gluconeogenesis: 34, 40
- Arginine and proline metabolism: 33, 31
- Methionine and cysteine metabolism: 28, 24
- Pentose phosphate pathway: 26, 27
- Starch and sucrose metabolism: 24, 16
- Pyrimidine synthesis: 23, 17
- Folate metabolism: 22, 16
- Glycine, serine, alanine, and threonine metabolism: 22, 24
- Reactions with no subsystem: 22, 37
- Citric acid cycle: 21, 16
- Pyruvate metabolism: 18, 25
- Peptide metabolism: 18, 4
- Ubiquinone and other terpenoid-quinone biosynthesis: 18, 8
- NAD metabolism: 15, 13
- Pentose and glucuronate interconversions: 14, 20
- Purine catabolism: 14, 15
- Terpenoid backbone biosynthesis: 14, 9
- Thiamine metabolism: 12, 15
- Histidine metabolism: 12, 14
- Butanoate metabolism: 11, 18
- Aminosugar metabolism: 11, 17
- Purine synthesis: 11, 12
- Alanine and aspartate metabolism: 11, 16
- Vitamin B2 metabolism: 11, 12
- Phenylalanine metabolism: 11, 11
- Fructose and mannose metabolism: 11, 12
- Glyoxylate and dicarboxylate metabolism: 11, 13
- Glutamate metabolism: 10, 13
- CoA synthesis: 10, 9
- Heme synthesis: 10, 13
- Pyrimidine catabolism: 10, 5
- Inositol phosphate metabolism: 9, 6
- Propanoate metabolism: 9, 13
- Tryptophan metabolism: 9, 9
- Vitamin B12 metabolism: 9, 4
- Fatty acid oxidation: 8, 5
- Urea cycle: 8, 9
- Lysine metabolism: 7, 6
- Plant polysaccharide degradation: 7, 3
- Galactose metabolism: 7, 16
- Unassigned: 6, 4
- Tyrosine metabolism: 5, 5
- Vitamin B6 metabolism: 5, 9
- Biotin metabolism: 5, 7
- Glutathione metabolism: 4, 6
- Methane metabolism: 4, 4
- Beta-alanine metabolism: 4, 4
- Nucleotide salvage pathway: 4, 4
- Ascorbate and aldarate metabolism: 4, 3
- Cholesterol metabolism: 4, 4
- Sulfur metabolism: 4, 9
- Tetrahydrobiopterin metabolism: 3, 3
- Nitrogen metabolism: 3, 2
- ROS detoxification: 3, 10
- Aminobenzoate degradation: 2, 2
- Others: 2, 2
- tRNA Charging: 2, 2
- Naphthalene degradation: 2, 3
- Benzoate degradation: 1, 2
- Carbon fixation pathways in prokaryotes: 1, 1
- Miscellaneous: 1, 3
- Squalene and cholesterol synthesis: 1, 1
- Oxidative phosphorylation: 1, 1
- Lipoate metabolism: 1, 1
- Biosynthesis of siderophore group nonribosomal peptides: 1, 1